A KEGG organism pathway
Organism: Pyrococcus woesei (Prokaryotes > Archaea > Methanobacteriota > Pyrococcus)
Genes are placed on KEGG's reference pathway by orthology. The organism may not use every step.
Only part of this genome's gene assignments is listed here.

[Reactions]
D-Glucose 1-phosphate => dTDP-glucose. dTTP + D-Glucose 1-phosphate <=> Diphosphate + dTDP-glucose (R02328, EC 2.7.7.24). Catalysed by UDP-N-acetylglucosamine diphosphorylase / glucose-1-phosphate thymidylyltransferase / UDP-N-acetylgalactosamine diphosphorylase / glucosamine-1-phosphate N-acetyltransferase / galactosamine-1-phosphate N-acetyltransferase: glmU (ACMFNG_04165).

This pathway is Polyketide sugar unit biosynthesis - Pyrococcus woesei.
KEGG pathway pwe00523
Class: Metabolism > Metabolism of terpenoids and polyketides
